(R)-pantothenate biosynthesis in Rhodotorula toruloides NP11

Class: Cofactor biosynthesis. Proteins placed by automatic annotation (unreviewed entries).

Sub-pathway: (R)-pantoate from 3-methyl-2-oxobutanoate
Step 1 of 2: 3-methyl-2-oxobutanoate hydroxymethyltransferase (EC 2.1.2.11). Genes: RHTO_06605 (M7XDH5)
  (6R)-5,10-methylene-5,6,7,8-tetrahydrofolate + 3-methyl-2-oxobutanoate + H2O = 2-dehydropantoate + (6S)-5,6,7,8-tetrahydrofolate [RHEA:11824]

Sub-pathway: (R)-pantothenate from (R)-pantoate and beta-alanine
Step 1 of 1: pantoate--beta-alanine ligase (AMP-forming) (EC 6.3.2.1). Genes: RHTO_03426 (M7WJ30)
  (R)-pantoate + beta-alanine + ATP = (R)-pantothenate + AMP + diphosphate + H(+) [RHEA:10912]
